# Protein homeostasis > ubiquitin-proteasome system > membrane-associated protein degradation > ER-associated protein degradation (ERAD) > substrate processing > E4 multiubiquitination enzyme (UFD2)

Organism: Olea europaea
Source: MapMan bin assignment (PLAZA 5.0)

Genes assigned to this bin (1):
- Oeu045355.1

Identifier: 19.2.4.2.3.1
Parent bin: Protein homeostasis > ubiquitin-proteasome system > membrane-associated protein degradation > ER-associated protein degradation (ERAD) > substrate processing
